# Pyrimidine metabolism - Microbispora hainanensis
KEGG pathway mhai00240
Organism: Microbispora hainanensis (Prokaryotes > Bacteria > Actinomycetota > Microbispora)
Derived from the reference map by orthology, which does not show that the pathway is active here.
Class: Metabolism > Nucleotide metabolism

Pyrimidine deoxyribonucleotide biosynthesis, UDP => dTTP (module M00938, complete in this genome)
1. UDP => dUDP. dUDP + Thioredoxin disulfide + H2O <=> Thioredoxin + UDP (R02018, EC 1.17.4.1). Catalysed by ribonucleoside-diphosphate reductase alpha chain: OHB01_36215, OHB01_39365; ribonucleoside-diphosphate reductase beta chain: OHB01_36210.
2. dUDP <=> dUTP. ATP + dUDP <=> ADP + dUTP (R02331, EC 2.7.4.6). Catalysed by nucleoside-diphosphate kinase: ndk (OHB01_39865).
3. dUTP => dUMP. dUTP + H2O <=> dUMP + Diphosphate (R02100, EC 3.6.1.23). Catalysed by dUTP diphosphatase: dut (OHB01_38010).
4. dUMP => dTMP. 5,10-Methylenetetrahydrofolate + dUMP + NADPH + H+ <=> Tetrahydrofolate + dTMP + NADP+ (R06613, EC 2.1.1.148). Catalysed by thymidylate synthase (FAD): thyX (OHB01_30430).
5. dTMP => dTDP. ATP + dTMP <=> ADP + dTDP (R02094, EC 2.7.4.9). Catalysed by dTMP kinase: tmk (OHB01_08560), OHB01_12850.
6. dTDP <=> dTTP. ATP + dTDP <=> ADP + dTTP (R02093, EC 2.7.4.6). Catalysed by nucleoside-diphosphate kinase: ndk.

Pyrimidine ribonucleotide biosynthesis, UMP => UDP/UTP,CDP/CTP (module M00052, complete in this genome)
1. UMP <=> UDP. ATP + UMP <=> ADP + UDP (R00158, EC 2.7.4.22). Catalysed by uridylate kinase: pyrH (OHB01_20615).
2. UDP <=> UTP. ATP + UDP <=> ADP + UTP (R00156, EC 2.7.4.6). Catalysed by nucleoside-diphosphate kinase: ndk.
3. UTP => CTP. ATP + UTP + Ammonia <=> ADP + Orthophosphate + CTP (R00571, EC 6.3.4.2). Catalysed by CTP synthase: OHB01_24950. Alternatively: ATP + UTP + L-Glutamine + H2O <=> ADP + Orthophosphate + CTP + L-Glutamate (R00573, EC 6.3.4.2). Catalysed by CTP synthase: OHB01_24950.
4. CTP <=> CDP. ATP + CDP <=> ADP + CTP (R00570, EC 2.7.4.6). Catalysed by nucleoside-diphosphate kinase: ndk.

Deoxyribonucleotide biosynthesis, ADP/GDP/CDP/UDP => dATP/dGTP/dCTP/dUTP (module M00053, complete in this genome)
1. ADP => dADP. dADP + Thioredoxin disulfide + H2O <=> Thioredoxin + ADP (R02017, EC 1.17.4.1). Catalysed by ribonucleoside-diphosphate reductase alpha chain: OHB01_36215, OHB01_39365; ribonucleoside-diphosphate reductase beta chain: OHB01_36210.
2. dADP => dATP. ATP + dADP <=> ADP + dATP (R01137, EC 2.7.4.6). Catalysed by nucleoside-diphosphate kinase: ndk.
3. New starting compound: GDP => dGDP. dGDP + Thioredoxin disulfide + H2O <=> GDP + Thioredoxin (R02019, EC 1.17.4.1). Catalysed by ribonucleoside-diphosphate reductase alpha chain: OHB01_36215, OHB01_39365; ribonucleoside-diphosphate reductase beta chain: OHB01_36210.
4. dGDP => dGTP. ATP + dGDP <=> ADP + dGTP (R01857, EC 2.7.4.6). Catalysed by nucleoside-diphosphate kinase: ndk.
5. New starting compound: CDP => dCDP. dCDP + Thioredoxin disulfide + H2O <=> Thioredoxin + CDP (R02024, EC 1.17.4.1). Catalysed by ribonucleoside-diphosphate reductase alpha chain: OHB01_36215, OHB01_39365; ribonucleoside-diphosphate reductase beta chain: OHB01_36210.
6. dCDP <=> dCTP. ATP + dCDP <=> ADP + dCTP (R02326, EC 2.7.4.6). Catalysed by nucleoside-diphosphate kinase: ndk.
7. New starting compound: UDP => dUDP. Reaction R02018 (OHB01_36215, OHB01_39365, OHB01_36210), as in step 1 of module M00938.
8. dUDP <=> dUTP. Reaction R02331 (ndk), as in step 2 of module M00938.

De novo pyrimidine biosynthesis, glutamine (+ PRPP) => UMP (module M00051, partly present)
1. L-Glutamine => Carbamoyl phosphate. 2 ATP + L-Glutamine + HCO3- + H2O <=> 2 ADP + Orthophosphate + L-Glutamate + Carbamoyl phosphate (R00575, EC 6.3.5.5). Catalysed by carbamoyl-phosphate synthase large subunit: carB (OHB01_23885); carbamoyl-phosphate synthase small subunit: carA (OHB01_23880).
2. Carbamoyl phosphate => N-Carbamoyl-L-aspartate. Carbamoyl phosphate + L-Aspartate <=> Orthophosphate + N-Carbamoyl-L-aspartate (R01397, EC 2.1.3.2). Catalysed by aspartate carbamoyltransferase catalytic subunit: OHB01_23870.
3. N-Carbamoyl-L-aspartate <=> (S)-Dihydroorotate. (S)-Dihydroorotate + H2O <=> N-Carbamoyl-L-aspartate (R01993, EC 3.5.2.3). Catalysed by dihydroorotase: OHB01_23875, OHB01_28850.
4. (S)-Dihydroorotate <=> Orotate. (S)-Dihydroorotate + Quinone <=> Orotate + Hydroquinone (R01868, EC 1.3.5.2). Catalysed by dihydroorotate dehydrogenase: OHB01_06960. Alternatively: (S)-Dihydroorotate + NAD+ <=> Orotate + H+ + NADH (R01869, EC 1.3.1.14). Catalysed by dihydroorotate dehydrogenase electron transfer subunit: OHB01_23890; dihydroorotate dehydrogenase (NAD+) catalytic subunit: OHB01_23895.
5. Orotate + 5-Phospho-alpha-D-ribose 1-diphosphate <=> Orotidine 5'-phosphate. Orotidine 5'-phosphate + Diphosphate <=> Orotate + 5-Phospho-alpha-D-ribose 1-diphosphate (R01870, EC 2.4.2.10). Catalysed by orotate phosphoribosyltransferase: pyrE (OHB01_12225).
6. Orotidine 5'-phosphate => UMP. Orotidine 5'-phosphate <=> UMP + CO2 (R00965, EC 4.1.1.23). Catalysed by orotidine-5'-phosphate decarboxylase: pyrF (OHB01_23900).

Pyrimidine degradation, uracil => beta-alanine, thymine => 3-aminoisobutanoate (module M00046, partly present)
1. Uracil <=> 5,6-Dihydrouracil. Reaction R00978 or R00977. No gene is listed for this step.
2. 5,6-Dihydrouracil <=> 3-Ureidopropionate. 5,6-Dihydrouracil + H2O <=> 3-Ureidopropionate (R02269, EC 3.5.2.2). Catalysed by dihydropyrimidinase: hydA (OHB01_18590).
3. 3-Ureidopropionate => beta-Alanine. 3-Ureidopropionate + H2O <=> beta-Alanine + CO2 + Ammonia (R00905, EC 3.5.1.6). Catalysed by beta-ureidopropionase / N-carbamoyl-L-amino-acid hydrolase: OHB01_30640.
4. New starting compound: Thymine <=> (R)-5,6-Dihydrothymine. Reaction R01415 or R11026. No gene is listed for this step.
5. (R)-5,6-Dihydrothymine <=> (R)-3-Ureidoisobutyrate. (R)-5,6-Dihydrothymine + H2O <=> (R)-3-Ureidoisobutyrate (R03055, EC 3.5.2.2). Catalysed by dihydropyrimidinase: hydA.
6. (R)-3-Ureidoisobutyrate => (R)-3-Amino-2-methylpropanoate. (R)-3-Ureidoisobutyrate + H2O <=> (R)-3-Amino-2-methylpropanoate + CO2 + Ammonia (R04666, EC 3.5.1.6). Catalysed by beta-ureidopropionase / N-carbamoyl-L-amino-acid hydrolase: OHB01_30640.

Further reactions
  Uracil => UMP. UMP + Diphosphate <=> Uracil + 5-Phospho-alpha-D-ribose 1-diphosphate (R00966, EC 2.4.2.9). Catalysed by uracil phosphoribosyltransferase: upp (OHB01_07070), upp (OHB01_09640); pyrimidine operon attenuation protein / uracil phosphoribosyltransferase: pyrR (OHB01_23865).
  UMP => Uridine. UMP + H2O <=> Uridine + Orthophosphate (R00963, EC 3.1.3.5). Catalysed by 5'-nucleotidase: OHB01_15215; 5'-nucleotidase: OHB01_33355.
  Barbiturate <=> 3-Oxo-3-ureidopropanoate. Barbiturate + H2O <=> 3-Oxo-3-ureidopropanoate (R02139, EC 3.5.2.1). Catalysed by barbiturase: OHB01_37300.
  Uracil <=> Pseudouridine 5'-phosphate. Uracil + D-Ribose 5-phosphate <=> Pseudouridine 5'-phosphate + H2O (R01055, EC 4.2.1.70). Catalysed by pseudouridylate synthase: OHB01_07060, OHB01_36930.
  Uridine => Uracil. Uridine + H2O <=> Uracil + D-Ribose (R01080, EC 3.2.2.3). Catalysed by inosine/uridine nucleosidase: OHB01_35725.
  5-Methylbarbiturate <=> 3-Oxo-3-ureidoisobutyrate. 5-Methylbarbiturate + H2O <=> 3-Oxo-3-ureidoisobutyrate (R10777, EC 3.5.2.1). Catalysed by barbiturase: OHB01_37300.
  dUMP => dUDP. ATP + dUMP <=> ADP + dUDP (R02098, EC 2.7.4.9). Catalysed by dTMP kinase: tmk, OHB01_12850.
  dUMP => Deoxyuridine. dUMP + H2O <=> Deoxyuridine + Orthophosphate (R02102, EC 3.1.3.5). Catalysed by 5'-nucleotidase: OHB01_15215; 5'-nucleotidase: OHB01_33355.
  Deoxyuridine <=> Uracil. Deoxyuridine + Orthophosphate <=> Uracil + 2-Deoxy-D-ribose 1-phosphate (R02484, EC 2.4.2.4). Catalysed by thymidine phosphorylase: OHB01_16780.
  dTMP => Thymidine. dTMP + H2O <=> Thymidine + Orthophosphate (R01569, EC 3.1.3.5). Catalysed by 5'-nucleotidase: OHB01_15215; 5'-nucleotidase: OHB01_33355.
  Thymidine <=> Thymine + 2-Deoxy-D-ribose 1-phosphate. Thymidine + Orthophosphate <=> Thymine + 2-Deoxy-D-ribose 1-phosphate (R01570, EC 2.4.2.4). Catalysed by thymidine phosphorylase: OHB01_16780.
  dTTP => dTMP. dTTP + H2O <=> dTMP + Diphosphate (R11323, EC 3.6.1.-). Catalysed by nucleoside triphosphate pyrophosphatase: OHB01_39525.
  UTP => UMP. UTP + H2O <=> UMP + Diphosphate (R00662, EC 3.6.1.-). Catalysed by nucleoside triphosphate pyrophosphatase: OHB01_39525.
  CTP => CMP. CTP + H2O <=> CMP + Diphosphate (R00515, EC 3.6.1.-). Catalysed by nucleoside triphosphate pyrophosphatase: OHB01_39525.
  Cytosine => Uracil. Cytosine + H2O <=> Uracil + Ammonia (R00974, EC 3.5.4.1). Catalysed by cytosine/creatinine deaminase: OHB01_21620.
  CMP => Cytidine. CMP + H2O <=> Cytidine + Orthophosphate (R00511, EC 3.1.3.5). Catalysed by 5'-nucleotidase: OHB01_15215; 5'-nucleotidase: OHB01_33355.
  CMP <=> CDP. ATP + CMP <=> ADP + CDP (R00512, EC 2.7.4.25). Catalysed by CMP/dCMP kinase: cmk (OHB01_25140).
  dCMP => Deoxycytidine. dCMP + H2O <=> Deoxycytidine + Orthophosphate (R01664, EC 3.1.3.5). Catalysed by 5'-nucleotidase: OHB01_15215; 5'-nucleotidase: OHB01_33355.
  dCMP <=> dCDP. ATP + dCMP <=> ADP + dCDP (R01665, EC 2.7.4.25). Catalysed by CMP/dCMP kinase: cmk.
  2'-Deoxy-5-hydroxymethylcytidine-5'-diphosphate => 2'-Deoxy-5-hydroxymethylcytidine-5'-triphosphate. 2'-Deoxy-5-hydroxymethylcytidine-5'-diphosphate + ATP <=> 2'-Deoxy-5-hydroxymethylcytidine-5'-triphosphate + ADP (R00139, EC 2.7.4.6). Catalysed by nucleoside-diphosphate kinase: ndk.
  Deoxycytidine => Deoxyuridine. Deoxycytidine + H2O <=> Deoxyuridine + Ammonia (R02485, EC 3.5.4.5). Catalysed by cytidine deaminase: OHB01_16775.
  dCTP => dUTP. dCTP + H2O <=> dUTP + Ammonia (R02325, EC 3.5.4.13). Catalysed by dCTP deaminase: dcd (OHB01_15195).
  Cytidine => Uridine. Cytidine + H2O <=> Uridine + Ammonia (R01878, EC 3.5.4.5). Catalysed by cytidine deaminase: OHB01_16775.
  5-Methylcytosine => Thymine. 5-Methylcytosine + H2O <=> Thymine + Ammonia (R01411, EC 3.5.4.1). Catalysed by cytosine/creatinine deaminase: OHB01_21620.
  2',3'-Cyclic UMP => 3'-UMP. 2',3'-Cyclic UMP + H2O <=> 3'-UMP (R03538, EC 3.1.4.16). Catalysed by 2',3'-cyclic-nucleotide 2'-phosphodiesterase / 3'-nucleotidase: OHB01_01120.
  3'-UMP => Uridine. 3'-UMP + H2O <=> Uridine + Orthophosphate (R01877, EC 3.1.3.6). Catalysed by 2',3'-cyclic-nucleotide 2'-phosphodiesterase / 3'-nucleotidase: OHB01_01120.
  2',3'-Cyclic CMP => 3'-CMP. 2',3'-Cyclic CMP + H2O <=> 3'-CMP (R03929, EC 3.1.4.16). Catalysed by 2',3'-cyclic-nucleotide 2'-phosphodiesterase / 3'-nucleotidase: OHB01_01120.
  3'-CMP => Cytidine. 3'-CMP + H2O <=> Cytidine + Orthophosphate (R02370, EC 3.1.3.6). Catalysed by 2',3'-cyclic-nucleotide 2'-phosphodiesterase / 3'-nucleotidase: OHB01_01120.

Compounds on the reference map, across all species
UDP; DNA; RNA; CMP; CTP; L-Glutamine; UTP; Urea; beta-Alanine; UMP; Uracil; CDP; 5-Phospho-alpha-D-ribose 1-diphosphate; Carbamoyl phosphate; Thymine; Thymidine; 3-Oxopropanoate; dCMP; Orotate; Uridine; (S)-Dihydroorotate; dTDP; dTMP; dUMP; Cytosine; Malonate; 5,6-Dihydrouracil; N-Carbamoyl-L-aspartate; dCTP; dTTP; dUTP; Cytidine; Deoxyuridine; 2-Deoxy-D-ribose 1-phosphate; dCDP; Barbiturate; Deoxycytidine; 3',5'-Cyclic CMP; 3-Hydroxypropanoate; Orotidine 5'-phosphate; Pseudouridine 5'-phosphate; (R)-3-Amino-2-methylpropanoate; dUDP; 3'-UMP; Carbamate; Pseudouridine; Methylmalonate; 2',3'-Cyclic CMP; 2',3'-Cyclic UMP; 5-Methylcytosine; 3-Ureidopropionate; 5-Hydroxymethyldeoxycytidylate; 5-Methylbarbiturate; 3'-CMP; P1,P4-Bis(5'-uridyl) tetraphosphate; 2'-Deoxy-5-hydroxymethylcytidine-5'-diphosphate; 2'-Deoxy-5-hydroxymethylcytidine-5'-triphosphate; 3-Oxo-3-ureidopropanoate; (Z)-3-Ureidoacrylate peracid; (Z)-3-Peroxyaminoacrylate; Aminoacrylate; Ureidoacrylate; 3-Oxo-3-ureidoisobutyrate; (R)-5,6-Dihydrothymine; (R)-3-Ureidoisobutyrate; 3',5'-Cyclic UMP

Modules complete in this genome
  Pyrimidine ribonucleotide biosynthesis, UMP => UDP/UTP,CDP/CTP (M00052)
  Deoxyribonucleotide biosynthesis, ADP/GDP/CDP/UDP => dATP/dGTP/dCTP/dUTP (M00053)
  Pyrimidine deoxyribonucleotide biosynthesis, UDP => dTTP (M00938)

Related pathways
  Pentose phosphate pathway; Arginine biosynthesis; Alanine, aspartate and glutamate metabolism; Valine, leucine and isoleucine degradation; beta-Alanine metabolism
